EMBL GEMs Flavobacterium gilvum EM1308: Starch and sucrose metabolism
Organism: Flavobacterium gilvum EM1308
3 reactions and 4 genes.
The model file names no subsystems; reactions are grouped by the subsystem or pathway that their identifiers have in BiGG, VMH, KEGG or MetaCyc, so a group may be only a fragment of its pathway.

reaction | equation | compartment | EC | gene rule | PMID
Beta-glucosidase | H2O + Cellobiose -> 2 D-Glucose | cytosol | 3.2.1.74 | WP_051877810.1 or WP_051877828.1 | -
Alpha glucosidase | H2O + Maltose -> 2 D-Glucose | cytosol | 3.2.1.20 | WP_035635350.1 | -
Maltose phosphorylase | Maltose + Phosphate -> D-Glucose + Beta D Glucose 1 phosphate | cytosol | 2.4.1.8 | WP_035639556.1 | -